# Protein homeostasis > ubiquitin-proteasome system > ubiquitin-fold protein conjugation > ubiquitin conjugation (ubiquitylation)

Organism: Helianthus annuus
Source: MapMan bin assignment (PLAZA 5.0)

Protein homeostasis > ubiquitin-proteasome system > ubiquitin-fold protein conjugation > ubiquitin conjugation (ubiquitylation) > ubiquitin-fold protein (UBQ) (8):
HanXRQChr04g0108761, HanXRQChr15g0473451, HanXRQChr16g0504551, HanXRQChr15g0473511, HanXRQChr16g0515851, HanXRQChr11g0340271, HanXRQChr01g0003781, HanXRQChr15g0471451

Protein homeostasis > ubiquitin-proteasome system > ubiquitin-fold protein conjugation > ubiquitin conjugation (ubiquitylation) > ubiquitin-activating E1 protein (UBA) (4):
HanXRQChr04g0105841, HanXRQChr08g0229051, HanXRQChr06g0181461, HanXRQChr04g0103721

Protein homeostasis > ubiquitin-proteasome system > ubiquitin-fold protein conjugation > ubiquitin conjugation (ubiquitylation) > ubiquitin-conjugating E2 protein (UBC) (25):
- HanXRQChr02g0037161
- HanXRQChr02g0056391
- HanXRQChr03g0079161
- HanXRQChr05g0148261
- HanXRQChr06g0175201
- HanXRQChr07g0200131
- HanXRQChr09g0261291
- HanXRQChr09g0269481
- HanXRQChr09g0273641
- HanXRQChr09g0277281
- HanXRQChr10g0304881
- HanXRQChr11g0325581
- HanXRQChr12g0373421
- HanXRQChr13g0426621
- HanXRQChr13g0426631
- HanXRQChr14g0441461
- HanXRQChr14g0448081
- HanXRQChr15g0466661
- HanXRQChr15g0474161
- HanXRQChr15g0474501
- HanXRQChr15g0487811
- HanXRQChr16g0498781
- HanXRQChr17g0533181
- HanXRQChr17g0547441
- HanXRQChr17g0562411

Protein homeostasis > ubiquitin-proteasome system > ubiquitin-fold protein conjugation > ubiquitin conjugation (ubiquitylation) > ubiquitin-ligase E3 activities (428):
HanXRQChr14g0456381, HanXRQChr09g0270911, HanXRQChr15g0492481, HanXRQChr15g0477361, HanXRQChr01g0028491, HanXRQChr04g0123641, HanXRQChr10g0282971, HanXRQChr03g0084121, HanXRQChr01g0021181, HanXRQChr10g0317431, HanXRQChr13g0416001, HanXRQChr15g0465841, HanXRQChr10g0280891, HanXRQChr04g0103451, HanXRQChr14g0455661, HanXRQChr06g0174311, HanXRQChr15g0488651, HanXRQChr15g0489061, HanXRQChr17g0555011, HanXRQChr13g0404141, HanXRQChr02g0038931, HanXRQChr16g0524691, HanXRQChr14g0441991, HanXRQChr13g0393721, HanXRQChr01g0016191,
HanXRQChr16g0516591, HanXRQChr09g0247921, HanXRQChr08g0216561, HanXRQChr17g0545501, HanXRQChr01g0002131, HanXRQChr16g0521031, HanXRQChr07g0193101, HanXRQChr12g0377131, HanXRQChr13g0407941, HanXRQChr15g0465801, HanXRQChr12g0365151, HanXRQChr09g0271781, HanXRQChr04g0106871, HanXRQChr09g0257201, HanXRQChr15g0465951, HanXRQChr05g0140801, HanXRQChr05g0155861, HanXRQChr17g0553411, HanXRQChr12g0372121, HanXRQChr05g0151501, HanXRQChr13g0401671, HanXRQChr01g0013891, HanXRQChr07g0191711, HanXRQChr03g0079821, HanXRQChr12g0380751,
HanXRQChr11g0349931, HanXRQChr10g0302391, HanXRQChr15g0476721, HanXRQChr16g0508771, HanXRQChr09g0254191, HanXRQChr01g0025781, HanXRQChr14g0444851, HanXRQChr03g0083641, HanXRQChr15g0494851, HanXRQChr15g0465941, HanXRQChr02g0045911, HanXRQChr10g0300921, HanXRQChr04g0127741, HanXRQChr11g0347091, HanXRQChr11g0347061, HanXRQChr12g0366841, HanXRQChr13g0401591, HanXRQChr05g0135221, HanXRQChr09g0267451, HanXRQChr13g0409501, HanXRQChr05g0157161, HanXRQChr08g0216391, HanXRQChr06g0168491, HanXRQChr06g0179421, HanXRQChr13g0390061,
HanXRQChr12g0365491, HanXRQChr12g0373301, HanXRQChr14g0455551, HanXRQChr04g0094211, HanXRQChr15g0493061, HanXRQChr15g0484751, HanXRQChr13g0401451, HanXRQChr04g0095181, HanXRQChr17g0541901, HanXRQChr15g0490261, HanXRQChr06g0167351, HanXRQChr15g0483691, HanXRQChr08g0220391, HanXRQChr05g0162441, HanXRQChr04g0095171, HanXRQChr00c0041g0571321, HanXRQChr13g0403591, HanXRQChr06g0167631, HanXRQChr07g0191901, HanXRQChr03g0078331, HanXRQChr06g0182841, HanXRQChr16g0520431, HanXRQChr04g0124111, HanXRQChr08g0215671, HanXRQChr00c0981g0578061,
HanXRQChr17g0539021, HanXRQChr15g0465931, HanXRQChr02g0040421, HanXRQChr13g0392311, HanXRQChr02g0050161, HanXRQChr08g0219651, HanXRQChr08g0215051, HanXRQChr14g0443041, HanXRQChr05g0132961, HanXRQChr04g0128151, HanXRQChr11g0330331, HanXRQChr12g0360331, HanXRQChr02g0037551, HanXRQChr12g0360351, HanXRQChr12g0366171, HanXRQChr17g0555651, HanXRQChr10g0311431, HanXRQChr13g0401571, HanXRQChr16g0532061, HanXRQChr02g0056331, HanXRQChr11g0324011, HanXRQChr05g0151991, HanXRQChr06g0173461, HanXRQChr05g0144841, HanXRQChr11g0323981,
HanXRQChr15g0464951, HanXRQChr10g0301491, HanXRQChr14g0437121, HanXRQChr02g0035381, HanXRQChr14g0431431, HanXRQChr14g0431611, HanXRQChr17g0560241, HanXRQChr05g0163141, HanXRQChr05g0136211, HanXRQChr14g0445121, HanXRQChr05g0160051, HanXRQChr09g0265971, HanXRQChr04g0104551, HanXRQChr11g0347081, HanXRQChr13g0401651, HanXRQChr04g0113471, HanXRQChr03g0078541, HanXRQChr10g0301971, HanXRQChr12g0372431, HanXRQChr16g0532091, HanXRQChr17g0560621, HanXRQChr17g0569481, HanXRQChr05g0139141, HanXRQChr12g0374181, HanXRQChr04g0127751,
HanXRQChr07g0193861, HanXRQChr02g0038341, HanXRQChr12g0356551, HanXRQChr01g0011411, HanXRQChr16g0502621, HanXRQChr13g0401641, HanXRQChr17g0559791, HanXRQChr10g0309151, HanXRQChr15g0494371, HanXRQChr10g0318461, HanXRQChr17g0556511, HanXRQChr11g0337691, HanXRQChr17g0538251, HanXRQChr01g0027881, HanXRQChr07g0195591, HanXRQChr06g0169041, HanXRQChr16g0525331, HanXRQChr04g0098941, HanXRQChr08g0212871, HanXRQChr01g0009381, HanXRQChr11g0335371, HanXRQChr17g0536181, HanXRQChr16g0511861, HanXRQChr14g0431511, HanXRQChr13g0421991,
HanXRQChr07g0190771, HanXRQChr11g0322711, HanXRQChr03g0078351, HanXRQChr14g0445631, HanXRQChr03g0093381, HanXRQChr10g0281041, HanXRQChr16g0520311, HanXRQChr12g0383381, HanXRQChr02g0055771, HanXRQChr07g0193091, HanXRQChr10g0305971, HanXRQChr11g0324001, HanXRQChr14g0441121, HanXRQChr01g0028481, HanXRQChr15g0464551, HanXRQChr04g0118031, HanXRQChr07g0195571, HanXRQChr02g0040521, HanXRQChr09g0245881, HanXRQChr11g0327621, HanXRQChr02g0047871, HanXRQChr16g0505121, HanXRQChr09g0257551, HanXRQChr12g0360301, HanXRQChr12g0381001,
HanXRQChr11g0333711, HanXRQChr13g0401631, HanXRQChr08g0210911, HanXRQChr14g0426871, HanXRQChr17g0570231, HanXRQChr17g0555521, HanXRQChr10g0311811, HanXRQChr05g0157311, HanXRQChr10g0290971, HanXRQChr15g0465811, HanXRQChr08g0212691, HanXRQChr08g0234671, HanXRQChr11g0350691, HanXRQChr01g0017541, HanXRQChr14g0443051, HanXRQChr04g0121921, HanXRQChr10g0310411, HanXRQChr04g0115191, HanXRQChr02g0059801, HanXRQChr10g0308061, HanXRQChr13g0392631, HanXRQChr13g0417901, HanXRQChr16g0514281, HanXRQChr13g0398551, HanXRQChr17g0570781,
HanXRQChr09g0272841, HanXRQChr02g0050881, HanXRQChr06g0168211, HanXRQChr13g0403501, HanXRQChr09g0250141, HanXRQChr14g0449581, HanXRQChr14g0441671, HanXRQChr10g0286201, HanXRQChr05g0156001, HanXRQChr07g0193121, HanXRQChr01g0028461, HanXRQChr04g0109191, HanXRQChr15g0497291, HanXRQChr08g0213151, HanXRQChr17g0548681, HanXRQChr09g0247871, HanXRQChr16g0520801, HanXRQChr16g0518161, HanXRQChr13g0401561, HanXRQChr09g0271631, HanXRQChr17g0569241, HanXRQChr01g0025771, HanXRQChr11g0349921, HanXRQChr13g0399681, HanXRQChr14g0461391,
HanXRQChr14g0451121, HanXRQChr17g0535441, HanXRQChr13g0407951, HanXRQChr04g0096341, HanXRQChr17g0555361, HanXRQChr15g0494921, HanXRQChr01g0016851, HanXRQChr14g0456621, HanXRQChr02g0048301, HanXRQChr04g0100131, HanXRQChr14g0444991, HanXRQChr11g0322541, HanXRQChr17g0537201, HanXRQChr08g0207551, HanXRQChr11g0339901, HanXRQChr17g0540281, HanXRQChr12g0372751, HanXRQChr14g0450161, HanXRQChr02g0053721, HanXRQChr07g0196781, HanXRQChr08g0213251, HanXRQChr04g0112351, HanXRQChr01g0029791, HanXRQChr01g0028231, HanXRQChr14g0452901,
HanXRQChr17g0538241, HanXRQChr11g0346841, HanXRQChr10g0318521, HanXRQChr14g0454201, HanXRQChr02g0057631, HanXRQChr17g0559771, HanXRQChr03g0073991, HanXRQChr16g0523261, HanXRQChr17g0533431, HanXRQChr09g0262401, HanXRQChr03g0071071, HanXRQChr10g0306451, HanXRQChr08g0227591, HanXRQChr13g0401621, HanXRQChr12g0367121, HanXRQChr04g0121791, HanXRQChr14g0455601, HanXRQChr13g0401551, HanXRQChr05g0138581, HanXRQChr11g0330761, HanXRQChr14g0447551, HanXRQChr10g0290961, HanXRQChr06g0164011, HanXRQChr16g0526361, HanXRQChr14g0445341,
HanXRQChr05g0134741, HanXRQChr15g0483671, HanXRQChr02g0040631, HanXRQChr12g0379601, HanXRQChr11g0323521, HanXRQChr15g0465831, HanXRQChr16g0510421, HanXRQChr15g0468921, HanXRQChr04g0125581, HanXRQChr05g0143301, HanXRQChr13g0399721, HanXRQChr11g0322511, HanXRQChr15g0469421, HanXRQChr08g0207291, HanXRQChr11g0327401, HanXRQChr16g0503341, HanXRQChr15g0494261, HanXRQChr14g0459461, HanXRQChr09g0244351, HanXRQChr01g0000801, HanXRQChr14g0455681, HanXRQChr02g0051341, HanXRQChr08g0224581, HanXRQChr02g0052101, HanXRQChr14g0455581,
HanXRQChr03g0085941, HanXRQChr15g0495921, HanXRQChr12g0383291, HanXRQChr12g0369561, HanXRQChr05g0138451, HanXRQChr05g0150601, HanXRQChr01g0021501, HanXRQChr01g0028451, HanXRQChr06g0167451, HanXRQChr16g0521251, HanXRQChr05g0136501, HanXRQChr06g0167581, HanXRQChr04g0105711, HanXRQChr05g0152671, HanXRQChr13g0414531, HanXRQChr08g0231761, HanXRQChr05g0154151, HanXRQChr04g0124071, HanXRQChr11g0345331, HanXRQChr11g0323461, HanXRQChr03g0084141, HanXRQChr16g0504901, HanXRQChr14g0440431, HanXRQChr02g0053691, HanXRQChr05g0155561,
HanXRQChr15g0492131, HanXRQChr16g0514951, HanXRQChr01g0028471, HanXRQChr09g0254051, HanXRQChr17g0533311, HanXRQChr15g0488401, HanXRQChr11g0325251, HanXRQChr08g0224641, HanXRQChr05g0161711, HanXRQChr09g0248231, HanXRQChr10g0317191, HanXRQChr06g0184621, HanXRQChr09g0241501, HanXRQChr03g0066331, HanXRQChr04g0120851, HanXRQChr12g0356561, HanXRQChr07g0190161, HanXRQChr02g0053711, HanXRQChr13g0424651, HanXRQChr17g0561031, HanXRQChr01g0025651, HanXRQChr16g0503521, HanXRQChr14g0457221, HanXRQChr04g0120551, HanXRQChr08g0226501,
HanXRQChr17g0569501, HanXRQChr07g0199491, HanXRQChr05g0153551, HanXRQChr05g0163491, HanXRQChr13g0408401, HanXRQChr03g0091461, HanXRQChr09g0255511, HanXRQChr10g0283111, HanXRQChr15g0464151, HanXRQChr13g0400251, HanXRQChr03g0084131, HanXRQChr01g0009771, HanXRQChr10g0305981, HanXRQChr10g0295881, HanXRQChr02g0053681, HanXRQChr14g0439231, HanXRQChr06g0170941, HanXRQChr02g0053641, HanXRQChr09g0253821, HanXRQChr13g0401611, HanXRQChr16g0502821, HanXRQChr06g0170721, HanXRQChr17g0565301, HanXRQChr17g0542551, HanXRQChr09g0247861,
HanXRQChr14g0454181, HanXRQChr11g0334481, HanXRQChr07g0194461, HanXRQChr10g0316891, HanXRQChr08g0236551, HanXRQChr09g0239061, HanXRQChr16g0519791, HanXRQChr13g0414001, HanXRQChr13g0407031, HanXRQChr11g0341841, HanXRQChr09g0269051, HanXRQChr08g0230541, HanXRQChr07g0201591, HanXRQChr07g0205911, HanXRQChr10g0284081, HanXRQChr08g0220981, HanXRQChr14g0427551, HanXRQChr04g0100931, HanXRQChr10g0285481, HanXRQChr05g0139681, HanXRQChr05g0139521, HanXRQChr12g0371431, HanXRQChr15g0493191, HanXRQChr02g0053251, HanXRQChr11g0323091,
HanXRQChr06g0169761, HanXRQChr05g0129121, HanXRQChr15g0486361

Protein homeostasis > ubiquitin-proteasome system > ubiquitin-fold protein conjugation > ubiquitin conjugation (ubiquitylation) > polyubiquitination (20):
- HanXRQChr01g0025561
- HanXRQChr02g0035381
- HanXRQChr04g0100931
- HanXRQChr05g0130541
- HanXRQChr05g0152671
- HanXRQChr06g0184621
- HanXRQChr07g0190161
- HanXRQChr08g0220481
- HanXRQChr09g0255511
- HanXRQChr12g0370041
- HanXRQChr12g0382281
- HanXRQChr13g0398141
- HanXRQChr14g0451121
- HanXRQChr15g0476761
- HanXRQChr15g0494761
- HanXRQChr16g0520311
- HanXRQChr17g0548681
- HanXRQChr17g0567291
- HanXRQChr17g0569481
- HanXRQChr17g0569501

Protein homeostasis > ubiquitin-proteasome system > ubiquitin-fold protein conjugation > ubiquitin conjugation (ubiquitylation) > ubiquitin receptor regulatory protein (DA1) (8):
- HanXRQChr04g0104501
- HanXRQChr05g0153651
- HanXRQChr05g0155841
- HanXRQChr07g0201771
- HanXRQChr08g0221271
- HanXRQChr09g0264201
- HanXRQChr14g0458391
- HanXRQChr15g0472931

Identifier: 19.2.2.1
Parent bin: Protein homeostasis > ubiquitin-proteasome system > ubiquitin-fold protein conjugation
Child terms with annotated genes: Protein homeostasis > ubiquitin-proteasome system > ubiquitin-fold protein conjugation > ubiquitin conjugation (ubiquitylation) > ubiquitin-fold protein (UBQ) (8); Protein homeostasis > ubiquitin-proteasome system > ubiquitin-fold protein conjugation > ubiquitin conjugation (ubiquitylation) > ubiquitin-activating E1 protein (UBA) (4); Protein homeostasis > ubiquitin-proteasome system > ubiquitin-fold protein conjugation > ubiquitin conjugation (ubiquitylation) > ubiquitin-conjugating E2 protein (UBC) (25); Protein homeostasis > ubiquitin-proteasome system > ubiquitin-fold protein conjugation > ubiquitin conjugation (ubiquitylation) > ubiquitin-ligase E3 activities (428); Protein homeostasis > ubiquitin-proteasome system > ubiquitin-fold protein conjugation > ubiquitin conjugation (ubiquitylation) > polyubiquitination (20); Protein homeostasis > ubiquitin-proteasome system > ubiquitin-fold protein conjugation > ubiquitin conjugation (ubiquitylation) > ubiquitin receptor regulatory protein (DA1) (8)
